Pathway: DNA replication - Sulfurospirillum halorespirans
KEGG pathway shal03030
Organism: Sulfurospirillum halorespirans (Prokaryotes > Bacteria > Campylobacterota > Sulfurospirillum)
Genes are placed on KEGG's reference pathway by orthology. The organism may not use every step.
Class: Genetic Information Processing > Replication and repair

A complex network of interacting proteins and enzymes is required for DNA replication. Generally, DNA replication follows a multistep enzymatic pathway. At the DNA replication fork, a DNA helicase (DnaB or MCM complex) precedes the DNA synthetic machinery and unwinds the duplex parental DNA in cooperation with the SSB or RPA. On the leading strand, replication occurs continuously in a 5 to 3 direction, whereas on the lagging strand, DNA replication occurs discontinuously by synthesis and joining of short Okazaki fragments. In prokaryotes, the leading strand replication apparatus consists of a DNA polymerase (pol III core), a sliding clamp (beta), and a clamp loader (gamma delta complex). The DNA primase (DnaG) is needed to form RNA primers. Normally, during replication of the lagging-strand DNA template, an RNA primer is removed either by an RNase H or by the 5 to 3 exonuclease activity of DNA pol I, and the DNA ligase joins the Okazaki fragments. In eukaryotes, three DNA polymerases (alpha, delta, and epsilon) have been identified. DNA primase forms a permanent complex with DNA polymerase alpha. PCNA and RFC function as a clamp and a clamp loader. FEN 1 and RNase H1 remove the RNA from the Okazaki fragments and DNA ligase I joins the DNA.

## Genes
* SHALO_1727: DNA ligase [NAD(+)] [K01972; EC 6.5.1.2]
* SHALO_1976: putative endonuclease/helicase [K02314; EC 5.6.2.3]
* SHALO_2455: DNA primase [K02316; EC 2.7.7.101]
* SHALO_0834: DNA polymerase III alpha subunit [K02337; EC 2.7.7.7]
* SHALO_0002: DNA polymerase III beta subunit [K02338; EC 2.7.7.7]
* SHALO_1122: DNA polymerase III subunit delta [K02340; EC 2.7.7.7]
* SHALO_1731: DNA polymerase III subunit delta' [K02341; EC 2.7.7.7]
* SHALO_1085: DNA polymerase III epsilon subunit [K02342; EC 2.7.7.7]
* SHALO_1986: DNA polymerase III subunit epsilon family exonuclease [K02342; EC 2.7.7.7]
* SHALO_0592: DNA polymerase III subunits gamma and tau [K02343; EC 2.7.7.7]
* SHALO_1120: single-strand DNA-binding protein [K03111]
* SHALO_2453: ribonuclease H [K03469; EC 3.1.26.4]
* SHALO_2440: ribonuclease H [K03470; EC 3.1.26.4]
